Pectin degradation in Fusarium pseudocircinatum

Class: Glycan metabolism. Proteins placed by automatic annotation (unreviewed entries).

Sub-pathway: 2-dehydro-3-deoxy-D-gluconate from pectin
Step 1 of 5: pectinesterase (EC 3.1.1.11). Genes: FPCIR_6700 (A0A8H5LD38), FPCIR_5500 (A0A8H5ULT6), FPCIR_2415 (A0A8H5UVQ6)
  [(1->4)-alpha-D-galacturonosyl methyl ester](n) + n H2O = [(1->4)-alpha-D-galacturonosyl](n) + n methanol + n H(+) [RHEA:22380]

Not placed at a step:
Other members. Genes: FPCIR_1310 (A0A8H5PVY2)
